Organism: Cucumis sativus
Source: MapMan bin assignment (MapMan store resource 536)

Component PSF1 (1):
csav3_7g032580

Component PSF2 (1):
csav3_4g009680

Component PSF3 (1):
csav3_6g001830

Component SLD5 (1):
csav3_3g008790

MapMan bin: Cell division > DNA replication > initiation > GINS DNA replication fork maintenance complex
Identifier: 13.1.2.5
Parent bin: Cell division > DNA replication > initiation
Child terms with annotated genes: Cell division > DNA replication > initiation > GINS DNA replication fork maintenance complex > component PSF1 (1); Cell division > DNA replication > initiation > GINS DNA replication fork maintenance complex > component PSF2 (1); Cell division > DNA replication > initiation > GINS DNA replication fork maintenance complex > component PSF3 (1); Cell division > DNA replication > initiation > GINS DNA replication fork maintenance complex > component SLD5 (1)
